Benzoate degradation - Pseudomonas yamanorum
KEGG pathway pym00362
Organism: Pseudomonas yamanorum (Prokaryotes > Bacteria > other Gammaproteobacteria > Pseudomonas)
Genes are placed on KEGG's reference pathway by orthology. The organism may not use every step.
Class: Metabolism > Xenobiotics biodegradation and metabolism

Catechol ortho-cleavage, catechol => 3-oxoadipate (module M00568, complete in this genome)
1. Catechol => cis,cis-Muconate. Catechol + Oxygen <=> cis,cis-Muconate (R00817, EC 1.13.11.1). Catalysed by catechol 1,2-dioxygenase: AK972_5209.
2. cis,cis-Muconate <=> (S)-5-Oxo-2,5-dihydrofuran-2-acetate (R06989, EC 5.5.1.1). Catalysed by muconate cycloisomerase: AK972_5211.
3. (S)-5-Oxo-2,5-dihydrofuran-2-acetate <=> 2-Oxo-2,3-dihydrofuran-5-acetate (R06990, EC 5.3.3.4). Catalysed by muconolactone D-isomerase: AK972_5210.
4. 2-Oxo-2,3-dihydrofuran-5-acetate => 3-Oxoadipate. 2-Oxo-2,3-dihydrofuran-5-acetate + H2O <=> 3-Oxoadipate (R02991, EC 3.1.1.24). Catalysed by 3-oxoadipate enol-lactonase: AK972_4415, AK972_4610.

Further reactions
* Cyclohexane-1-carboxylate => trans-4-Hydroxycyclohexanecarboxylate. Cyclohexane-1-carboxylate + 2 Reduced ferredoxin + Oxygen + 2 H+ <=> trans-4-Hydroxycyclohexanecarboxylate + 2 Oxidized ferredoxin + H2O (R13327, EC 1.14.15.40). Catalysed by ferredoxin, 2Fe-2S: AK972_4855.
* 2-Hydroxymuconate <=> gamma-Oxalocrotonate (R03966, EC 5.3.2.6). Catalysed by 4-oxalocrotonate tautomerase: AK972_3940, AK972_5652.
* 3-Oxoadipyl-CoA => Succinyl-CoA + Acetyl-CoA. Succinyl-CoA + Acetyl-CoA <=> CoA + 3-Oxoadipyl-CoA (R00829, EC 2.3.1.16, 2.3.1.174). Catalysed by acetyl-CoA acyltransferase: AK972_1436, AK972_4006, AK972_4243; 3-oxoadipyl-CoA thiolase: AK972_2143, AK972_4615.
* 3,4-Dihydroxybenzoate => 3-Carboxy-cis,cis-muconate. 3,4-Dihydroxybenzoate + Oxygen <=> 3-Carboxy-cis,cis-muconate (R01631, EC 1.13.11.3). Catalysed by protocatechuate 3,4-dioxygenase, alpha subunit: AK972_4613; protocatechuate 3,4-dioxygenase, beta subunit: AK972_4614.
* 3-Carboxy-cis,cis-muconate => 2-Carboxy-2,5-dihydro-5-oxofuran-2-acetate. 2-Carboxy-2,5-dihydro-5-oxofuran-2-acetate <=> 3-Carboxy-cis,cis-muconate (R03307, EC 5.5.1.2). Catalysed by 3-carboxy-cis,cis-muconate cycloisomerase: AK972_4611.
* 2-Carboxy-2,5-dihydro-5-oxofuran-2-acetate <=> 2-Oxo-2,3-dihydrofuran-5-acetate. 2-Carboxy-2,5-dihydro-5-oxofuran-2-acetate <=> 2-Oxo-2,3-dihydrofuran-5-acetate + CO2 (R03470, EC 4.1.1.44). Catalysed by 4-carboxymuconolactone decarboxylase: AK972_0704, AK972_4609.
* 4-Hydroxybenzoate <=> 3,4-Dihydroxybenzoate. 4-Hydroxybenzoate + Oxygen + NADPH + H+ <=> 3,4-Dihydroxybenzoate + NADP+ + H2O (R01298, EC 1.14.13.2). Catalysed by p-hydroxybenzoate 3-monooxygenase: AK972_4467.
* 4-Hydroxybenzoyl-CoA => 4-Hydroxybenzoate. 4-Hydroxybenzoyl-CoA + H2O <=> 4-Hydroxybenzoate + CoA (R01301, EC 3.1.2.23). Catalysed by 4-hydroxybenzoyl-CoA thioesterase: AK972_1112.
* 3-Hydroxypimeloyl-CoA => 3-Oxopimeloyl-CoA. 3-Hydroxypimeloyl-CoA + NAD+ <=> 3-Oxopimeloyl-CoA + NADH + H+ (R05305, EC 1.1.1.35). Catalysed by 3-hydroxyacyl-CoA dehydrogenase / enoyl-CoA hydratase / 3-hydroxybutyryl-CoA epimerase: AK972_1417; 3-hydroxyacyl-CoA dehydrogenase / enoyl-CoA hydratase / 3-hydroxybutyryl-CoA epimerase / enoyl-CoA isomerase: AK972_4244.
* 3-Oxopimeloyl-CoA => Glutaryl-CoA. 3-Oxopimeloyl-CoA + CoA <=> Glutaryl-CoA + Acetyl-CoA (R05586, EC 2.3.1.16). Catalysed by acetyl-CoA acyltransferase: AK972_1436, AK972_4006, AK972_4243.
* Glutaryl-CoA => Crotonoyl-CoA. Glutaryl-CoA + Electron-transferring flavoprotein <=> Crotonoyl-CoA + Reduced electron-transferring flavoprotein + CO2 (R02488, EC 1.3.8.6). Catalysed by glutaryl-CoA dehydrogenase: AK972_5816.
* Crotonoyl-CoA => (S)-3-Hydroxybutanoyl-CoA. (S)-3-Hydroxybutanoyl-CoA <=> Crotonoyl-CoA + H2O (R03026, EC 4.2.1.17). Catalysed by enoyl-CoA hydratase: AK972_2819, AK972_3992; 3-hydroxyacyl-CoA dehydrogenase / enoyl-CoA hydratase / 3-hydroxybutyryl-CoA epimerase: AK972_1417; 3-hydroxyacyl-CoA dehydrogenase / enoyl-CoA hydratase / 3-hydroxybutyryl-CoA epimerase / enoyl-CoA isomerase: AK972_4244.
* (S)-3-Hydroxybutanoyl-CoA => Acetoacetyl-CoA. (S)-3-Hydroxybutanoyl-CoA + NADP+ <=> Acetoacetyl-CoA + NADPH + H+ (R01976, EC 1.1.1.157). Catalysed by 3-hydroxybutyryl-CoA dehydrogenase: AK972_3991.
* Acetoacetyl-CoA => Acetyl-CoA. 2 Acetyl-CoA <=> CoA + Acetoacetyl-CoA (R00238, EC 2.3.1.16, 2.3.1.9). Catalysed by acetyl-CoA C-acetyltransferase: AK972_1436, AK972_1416, AK972_2203, AK972_2356, AK972_2817, AK972_3527, AK972_5254; acetyl-CoA acyltransferase: AK972_1436, AK972_4006, AK972_4243.
* Benzoate => (1R,6S)-1,6-Dihydroxycyclohexa-2,4-diene-1-carboxylate. Benzoate + NADH + H+ + Oxygen <=> (1R,6S)-1,6-Dihydroxycyclohexa-2,4-diene-1-carboxylate + NAD+ (R05621, EC 1.14.12.10). Catalysed by benzoate/toluate 1,2-dioxygenase subunit alpha: AK972_2993; benzoate/toluate 1,2-dioxygenase subunit beta: AK972_2992; benzoate/toluate 1,2-dioxygenase reductase component: AK972_2991.
* (1R,6S)-1,6-Dihydroxycyclohexa-2,4-diene-1-carboxylate => Catechol. (1R,6S)-1,6-Dihydroxycyclohexa-2,4-diene-1-carboxylate + NAD+ <=> Catechol + NADH + CO2 + H+ (R00813, EC 1.3.1.25). Catalysed by dihydroxycyclohexadiene carboxylate dehydrogenase: AK972_2990.
* Benzoate => (1R,6S)-1,6-Dihydroxycyclohexa-2,4-diene-1-carboxylate. Benzoate + NADPH + H+ + Oxygen <=> (1R,6S)-1,6-Dihydroxycyclohexa-2,4-diene-1-carboxylate + NADP+ (R05622, EC 1.14.12.10). Catalysed by benzoate/toluate 1,2-dioxygenase subunit alpha: AK972_2993; benzoate/toluate 1,2-dioxygenase subunit beta: AK972_2992; benzoate/toluate 1,2-dioxygenase reductase component: AK972_2991.

Compounds on the reference map, across all species
Pyruvate; Acetyl-CoA; Oxaloacetate; Acetaldehyde; Catechol; Succinyl-CoA; Phenol; 4-Hydroxybenzoate; Benzoate; 2,3-Dihydroxybenzoate; 3,4-Dihydroxybenzoate; Acetoacetyl-CoA; Benzoyl-CoA; Glutaryl-CoA; Hydroquinone; 3-Hydroxybenzoate; 2-Hydroxy-2,4-pentadienoate; 2,5-Dihydroxybenzoate; 2-Hydroxymuconate semialdehyde; 3-Oxoadipate; Crotonoyl-CoA; Pimeloyl-CoA; (S)-3-Hydroxybutanoyl-CoA; 3-Carboxy-cis,cis-muconate; 2-Carboxy-2,5-dihydro-5-oxofuran-2-acetate; Benzene; Resorcinol; 2-Maleylacetate; 3-Oxoadipyl-CoA; Glutaconyl-1-CoA; cis,cis-Muconate; 2-Hydroxymuconate; 4-Methoxybenzoate; Benzene-1,2,4-triol; 4-Hydroxybenzoyl-CoA; gamma-Oxalocrotonate; 2-Oxo-2,3-dihydrofuran-5-acetate; 4-Hydroxy-2-oxopentanoate; 2-Pyrone-4,6-dicarboxylate; 3-Hydroxy-cis,cis-muconate; 4-Oxocyclohexanecarboxylate; cis-1,2-Dihydrobenzene-1,2-diol; 4-Carboxy-4-hydroxy-2-oxoadipate; (1E,3E)-4-Hydroxybuta-1,3-diene-1,2,4-tricarboxylate; trans-4-Hydroxycyclohexanecarboxylate; (1E)-4-Oxobut-1-ene-1,2,4-tricarboxylate; 3-Carboxy-2-hydroxymuconate semialdehyde; 4-Carboxy-2-hydroxymuconate semialdehyde; 3-Carboxy-2,5-dihydro-5-oxofuran-2-acetate; 2-Hydroxy-2-hydropyrone-4,6-dicarboxylate; Parapyruvate; 4-Methylene-2-oxoglutarate; (1R,6S)-1,6-Dihydroxycyclohexa-2,4-diene-1-carboxylate; Cyclohexa-1,5-diene-1-carbonyl-CoA; 2-Aminobenzenesulfonate; 3-Sulfocatechol; 3-Hydroxypimeloyl-CoA; 3-Oxopimeloyl-CoA; 6-Carboxyhex-2-enoyl-CoA; 6-Hydroxycyclohex-1-ene-1-carbonyl-CoA; Cyclohexa-2,5-diene-1-carbonyl-CoA; Cyclohexa-1,4-diene-1-carbonyl-CoA; Cyclohex-1-ene-1-carbonyl-CoA; 2-Hydroxycyclohexane-1-carbonyl-CoA; 2-Oxocyclohexane-1-carbonyl-CoA; 6-Oxocyclohex-1-ene-1-carbonyl-CoA; Cyclohexane-1-carboxylate; Cyclohexane-1-carbonyl-CoA; 5-Carboxy-2-pentenoyl-CoA; (S)-5-Oxo-2,5-dihydrofuran-2-acetate; 3,4-Didehydroadipyl-CoA; 3,4-Didehydroadipyl-CoA semialdehyde; 2,3-Epoxy-2,3-dihydrobenzoyl-CoA; 2,6-Dihydroxybenzoate; cis-4-Hydroxycyclohexane-1-carboxylate; 4-Oxocyclohex-2-ene-1-carboxylate; 4-Oxocyclohex-2,5-dienecarboxylate

Modules complete in this genome
* Benzoate degradation, benzoate => catechol / methylbenzoate => methylcatechol (M00551)
* Catechol ortho-cleavage, catechol => 3-oxoadipate (M00568)

Related pathways
* Glycolysis / Gluconeogenesis; Citrate cycle (TCA cycle); Tyrosine metabolism; Phenylalanine metabolism; Chlorocyclohexane and chlorobenzene degradation; Aminobenzoate degradation; Folate biosynthesis
